Valine, leucine and isoleucine degradation - Candidatus Methylopumilus rimovensis
KEGG pathway mrk00280
Organism: Candidatus Methylopumilus rimovensis (Prokaryotes > Bacteria > Betaproteobacteria > Methylopumilus)
Genes are placed on KEGG's reference pathway by orthology. The organism may not use every step.
Only part of this genome's gene assignments is listed here.
Class: Metabolism > Amino acid metabolism

## Reactions
* L-Leucine <=> 4-Methyl-2-oxopentanoate. L-Leucine + 2-Oxoglutarate <=> 4-Methyl-2-oxopentanoate + L-Glutamate (R01090, EC 2.6.1.42). Catalysed by branched-chain amino acid aminotransferase: FIT61_01730.
* Enzyme N6-(dihydrolipoyl)lysine => Enzyme N6-(lipoyl)lysine. Enzyme N6-(dihydrolipoyl)lysine + NAD+ <=> Enzyme N6-(lipoyl)lysine + NADH + H+ (R07618, EC 1.8.1.4). Catalysed by dihydrolipoyl dehydrogenase: lpdA (FIT61_02395).
* L-Valine <=> 3-Methyl-2-oxobutanoic acid. L-Valine + 2-Oxoglutarate <=> 3-Methyl-2-oxobutanoic acid + L-Glutamate (R01214, EC 2.6.1.42). Catalysed by branched-chain amino acid aminotransferase: FIT61_01730.
* L-Isoleucine <=> (S)-3-Methyl-2-oxopentanoic acid. L-Isoleucine + 2-Oxoglutarate <=> (S)-3-Methyl-2-oxopentanoic acid + L-Glutamate (R02199, EC 2.6.1.42). Catalysed by branched-chain amino acid aminotransferase: FIT61_01730.
